Organism: Deinococcus puniceus. Proteins placed by automatic annotation (unreviewed entries).

Sub-pathway: L-alanine and anthranilate from L-kynurenine
Step 1 of 1: kynureninase (EC 3.7.1.3). Genes: kynU (SU48_03845, A0A172T899)
  L-kynurenine + H2O = anthranilate + L-alanine + H(+) [RHEA:16813]
  3-hydroxy-L-kynurenine + H2O = 3-hydroxyanthranilate + L-alanine + H(+) [RHEA:25143]

Pathway: L-kynurenine degradation (amino-acid degradation) in Deinococcus puniceus.
